Gluconeogenesis in Pseudomonas kielensis

Class: Carbohydrate biosynthesis. Proteins placed by automatic annotation (unreviewed entries).

Member: pyruvate, water dikinase (EC 2.7.9.2). Genes: ppsA (H7995_07520, A0A7X1GCP8)
  pyruvate + ATP + H2O = phosphoenolpyruvate + AMP + phosphate + 2 H(+) [RHEA:11364]
Member: glucose-6-phosphate isomerase (EC 5.3.1.9). Genes: pgi (H7995_20190, A0A7X1GGM7)
  alpha-D-glucose 6-phosphate = beta-D-fructose 6-phosphate [RHEA:11816]
Member: triose-phosphate isomerase (EC 5.3.1.1). Genes: tpiA (H7995_14655, A0A7X1GEL2), tpiA (H7995_03920, A0A7X1KW40)
  D-glyceraldehyde 3-phosphate = dihydroxyacetone phosphate [RHEA:18585]
Member: phosphoenolpyruvate carboxykinase (ATP) (EC 4.1.1.49). Genes: pckA (H7995_08135, A0A7X1GDU2)
  oxaloacetate + ATP = phosphoenolpyruvate + ADP + CO2 [RHEA:18617]
